Protoheme biosynthesis in Massilia forsythiae

Class: Porphyrin-containing compound metabolism. Proteins placed by automatic annotation (unreviewed entries).

Sub-pathway: protoheme from protoporphyrin-IX
Step 1 of 1: protoporphyrin ferrochelatase (EC 4.98.1.1); coproporphyrin ferrochelatase (EC 4.99.1.9). Genes: hemH (HH212_10520, A0A7Z2VWG6)
  heme b + 2 H(+) = protoporphyrin IX + Fe(2+) [RHEA:22584]
  Fe-coproporphyrin III + 2 H(+) = coproporphyrin III + Fe(2+) [RHEA:49572]

Not placed at a step:
Other members. Genes: HH212_25695 (A0A7Z2W150)
